Tyrosine, Tryptophan, and Phenylalanine Metabolism in Mycobacterium bohemicum DSM 44277
Subsystem of EMBL GEMs Mycobacterium bohemicum DSM 44277, a genome-scale metabolic model of Mycobacterium bohemicum DSM 44277. It holds 20 reactions and 15 genes.
The model file names no subsystems; reactions are grouped by the subsystem or pathway that their identifiers have in BiGG, VMH, KEGG or MetaCyc, so a group may be only a fragment of its pathway.

reaction | equation | compartment | EC | gene rule | PMID
DDPA: 3-deoxy-D-arabino-heptulosonate 7-phosphate synthetase | D-Erythrose 4-phosphate + H2O + Phosphoenolpyruvate => 2-Dehydro-3-deoxy-D-arabino-heptonate 7-phosphate + Phosphate | cytosol | 2.5.1.54 | WP_085179026.1 | -
DHQS: 3-dehydroquinate synthase | 2-Dehydro-3-deoxy-D-arabino-heptonate 7-phosphate => 3-Dehydroquinate + Phosphate | cytosol | 4.2.3.4 | WP_085180283.1 | -
DHQTi: 3-dehydroquinate dehydratase, irreversible | 3-Dehydroquinate => 3-Dehydroshikimate + H2O | cytosol | 4.2.1.10 | - | -
SHK3Dr: Shikimate dehydrogenase | 3-Dehydroshikimate + H+ + NADPH <=> NADP+ + Shikimate | cytosol | 1.1.1.282 | WP_090350400.1 | -
SHKK: Shikimate kinase | ATP + Shikimate => ADP + H+ + Shikimate 5-phosphate | cytosol | 2.7.1.71 | - | -
PSCVT: 3-phosphoshikimate 1-carboxyvinyltransferase | Phosphoenolpyruvate + Shikimate 5-phosphate <=> 5-O-(1-Carboxyvinyl)-3-phosphoshikimate + Phosphate | cytosol | 2.5.1.19 | WP_090350337.1 | -
CHORS: Chorismate synthase | 5-O-(1-Carboxyvinyl)-3-phosphoshikimate => Chorismate + Phosphate | cytosol | 4.2.3.5 | - | -
ANS: Anthranilate synthase | Chorismate + L-Glutamine => Anthranilate + L-Glutamate + H+ + Pyruvate | cytosol | 4.1.3.27 | WP_085178993.1 | -
ANPRT: Anthranilate phosphoribosyltransferase | Anthranilate + 5-Phospho-alpha-D-ribose 1-diphosphate => Diphosphate + N-(5-Phospho-D-ribosyl)anthranilate | cytosol | 2.4.2.18 | WP_090349980.1 | -
PRAIi: Phosphoribosylanthranilate isomerase (irreversible) | N-(5-Phospho-D-ribosyl)anthranilate => 1-(2-Carboxyphenylamino)-1-deoxy-D-ribulose 5-phosphate | cytosol | 5.3.1.24 | WP_085179000.1 | -
IGPS: Indole-3-glycerol-phosphate synthase | 1-(2-Carboxyphenylamino)-1-deoxy-D-ribulose 5-phosphate + H+ => C'-(3-Indolyl)-glycerol 3-phosphate + CO2 + H2O | cytosol | 4.1.1.48 | WP_085178991.1 | -
TRPS1: Tryptophan synthase (indoleglycerol phosphate) | C'-(3-Indolyl)-glycerol 3-phosphate + L-Serine => Glyceraldehyde 3-phosphate + H2O + L-Tryptophan | cytosol | 4.2.1.20 | WP_085178990.1 and WP_090350022.1 | -
TRPS3: Tryptophan synthase (indoleglycerol phosphate) | C'-(3-Indolyl)-glycerol 3-phosphate => Glyceraldehyde 3-phosphate + Indole | cytosol | 4.2.1.20 | WP_085178990.1 and WP_090350022.1 | -
TRPS2: Tryptophan synthase (indole) | Indole + L-Serine => H2O + L-Tryptophan | cytosol | 4.2.1.20 | WP_085178990.1 and WP_090350022.1 | -
PHETA1: Phenylalanine transaminase | 2-Oxoglutarate + L-Phenylalanine <=> L-Glutamate + Phenylpyruvate | cytosol | 2.6.1.9 | WP_085180245.1 | -
TYRTA: Tyrosine transaminase | 2-Oxoglutarate + L-Tyrosine <=> 3-(4-Hydroxyphenyl)pyruvate + L-Glutamate | cytosol | 2.6.1.1, 2.6.1.5, 2.6.1.57 | WP_085180245.1 | -
CHORM: Chorismate mutase | Chorismate => Prephenate | cytosol | 5.4.99.5 | WP_085181755.1 | -
PPND: Prephenate dehydrogenase | NAD+ + Prephenate => 3-(4-Hydroxyphenyl)pyruvate + CO2 + NADH | cytosol | 1.3.1.12 | WP_085183339.1 | -
PPNDH: Prephenate dehydratase | H+ + Prephenate => CO2 + H2O + Phenylpyruvate | cytosol | 4.2.1.91 | WP_085178780.1 | -
INDPYRD: Indole 3 pyruvate decarboxylase | H+ + Indolepyruvate <=> CO2 + Indole 3 acetaldehyde | cytosol | 4.1.1.74 | WP_085182484.1 | -

Genes: WP_090349980.1, WP_085178993.1, WP_085181755.1, WP_085179026.1, WP_085180283.1, WP_085178991.1, WP_085182484.1, WP_085180245.1, WP_085183339.1, WP_085178780.1, WP_085179000.1, WP_090350337.1, WP_090350400.1, WP_085178990.1, WP_090350022.1